Organism: Kribbella steppae. Proteins placed by automatic annotation (unreviewed entries).

Sub-pathway: sirohydrochlorin from precorrin-2
Step 1 of 1: precorrin-2 dehydrogenase (EC 1.3.1.76). Genes: EV652_116124 (A0A4R2H181)
  precorrin-2 + NAD(+) = sirohydrochlorin + NADH + 2 H(+) [RHEA:15613]

Pathway: siroheme biosynthesis (porphyrin-containing compound metabolism) in Kribbella steppae.
